Golga2
Organism: Mus musculus (translated from human by orthology)
Modification: phosphorylation
Evidence: text mining, prediction, high-throughput screens or automatic expansion of pathway diagrams; not curated as such by hand; the effect may be indirect

Proteins and sites reported downstream:
1. Aurka: Thr279 [Sparser; PMID 26165940]
2. Ptk2: Tyr861 [REACH; PMID 21396913]; Tyr892 [REACH; PMID 21396913]